MapMan bin: Multi-process regulation > RAM (Regulation of Ace2 and Morphogenesis) signalling > protein kinase component (NDR)
Species: Solanum lycopersicum
Database: MapMan bin assignment (MapMan store resource 539)
Identifier: 27.12.1
Parent bin: Multi-process regulation > RAM (Regulation of Ace2 and Morphogenesis) signalling

Genes assigned to this bin (7):
- LOC101246404 (uncharacterized LOC101246404)
- LOC101251015 (uncharacterized LOC101251015)
- LOC101253125 (uncharacterized LOC101253125)
- LOC101253582 (uncharacterized LOC101253582)
- LOC101254034 (uncharacterized LOC101254034)
- LOC101263886 (uncharacterized LOC101263886)
- LOC101267610 (uncharacterized LOC101267610)
